AGORA2 Neisseria subflava NJ9703: Heme synthesis
Organism: Neisseria subflava NJ9703
7 reactions and 6 genes.
Reactions are grouped by the subsystem they have in other AGORA2 strains.

1. Ferrochelatase, Cytosol (FCLTc)
   Fe2+ + Protoporphyrin -> 2 H+ + Protoheme  (cytoplasm)
   Genes: g.2187.peg.1744

2. glutamate-1-semialdehyde aminotransferase (G1SAT), EC 5.4.3.8
   L-Glutamate 1-semialdehyde <-> 5-Amino-4-oxopentanoate  (cytoplasm)
   Genes: g.2187.peg.2193

3. Porphobilinogen Synthase (PPBNGS), EC 4.2.1.24
   2 5-Amino-4-oxopentanoate -> 2 H2O + H+ + Porphobilinogen  (cytoplasm)
   Genes: g.2187.peg.2084

4. Hydroxymethylbilane Synthase (HMBS), EC 2.5.1.61, 4.3.1.8
   H2O + 4 Porphobilinogen -> Hydroxymethylbilane + 4 Ammonium  (cytoplasm)
   Genes: g.2187.peg.2195

5. Uroporphyrinogen Decarboxylase (Uroporphyrinogen Iii) (UPPDC1), EC 4.1.1.37
   4 H+ + Uroporphyrinogen III -> 4 CO2 + Coproporphyrinogen III  (cytoplasm)
   Genes: g.2187.peg.869

6. Coproporphyrinogen Oxidase (O2 Required) (CPPPGO), EC 1.3.3.3
   Coproporphyrinogen III + 2 H+ + O2 -> 2 CO2 + 2 H2O + Protoporphyrinogen IX  (cytoplasm)
   Genes: g.2187.peg.411

7. uroporphyrinogen decarboxylase (uroporphyrinogen I) (UPPDC2b), EC 4.1.1.37
   UroporphyrinogenI + 4 H+ -> 4 CO2 + Coproporphyrinogen I  (cytoplasm)
   Genes: g.2187.peg.869